Organism: Tenuifilum thalassicum. Proteins placed by automatic annotation (unreviewed entries).

Sub-pathway: (S)-tetrahydrodipicolinate from L-aspartate
Step 1 of 4: aspartate kinase (EC 2.7.2.4). Genes: FHG85_04930 (A0A7D3XUL0), FHG85_02165 (A0A7D4BD94)
  L-aspartate + ATP = 4-phospho-L-aspartate + ADP [RHEA:23776]
Step 2 of 4: aspartate-semialdehyde dehydrogenase (EC 1.2.1.11). Genes: asd (FHG85_12625, A0A7D3Y198)
  L-aspartate 4-semialdehyde + phosphate + NADP(+) = 4-phospho-L-aspartate + NADPH + H(+) [RHEA:24284]
Step 3 of 4: 4-hydroxy-tetrahydrodipicolinate synthase (EC 4.3.3.7). Genes: dapA (FHG85_06120, A0A7D3XZE0)
  L-aspartate 4-semialdehyde + pyruvate = (2S,4S)-4-hydroxy-2,3,4,5-tetrahydrodipicolinate + H2O + H(+) [RHEA:34171]
Step 4 of 4: 4-hydroxy-tetrahydrodipicolinate reductase (EC 1.17.1.8). Genes: dapB (FHG85_09170, A0A7D3XF18)
  (S)-2,3,4,5-tetrahydrodipicolinate + NADP(+) + H2O = (2S,4S)-4-hydroxy-2,3,4,5-tetrahydrodipicolinate + NADPH + H(+) [RHEA:35331]
  (S)-2,3,4,5-tetrahydrodipicolinate + NAD(+) + H2O = (2S,4S)-4-hydroxy-2,3,4,5-tetrahydrodipicolinate + NADH + H(+) [RHEA:35323]

Sub-pathway: DL-2,6-diaminopimelate from LL-2,6-diaminopimelate
Step 1 of 1: diaminopimelate epimerase (EC 5.1.1.7). Genes: dapF (FHG85_04625, A0A7D4AZ48)
  (2S,6S)-2,6-diaminopimelate = meso-2,6-diaminopimelate [RHEA:15393]

Sub-pathway: L-lysine from DL-2,6-diaminopimelate
Step 1 of 1: diaminopimelate decarboxylase (EC 4.1.1.20). Genes: lysA (FHG85_04935, A0A7D3XDG6)
  meso-2,6-diaminopimelate + H(+) = L-lysine + CO2 [RHEA:15101]

Pathway: L-lysine biosynthesis via DAP pathway (amino-acid biosynthesis) in Tenuifilum thalassicum.
